Pantothenate biosynthesis II

Organism: Vigna radiata
Source: Plant Reactome R-VRA-1119544; GO: pantothenate biosynthetic process (GO:0015940)

Inferred computationally, by protein orthology, from the curated rice pathway; names of forms and residue numbers follow that pathway's proteins.

Parent pathway: Cofactor biosyntheses

Steps, following the curated links (steps without a link are placed after those that make their inputs):

Step 1: Branched-chain amino acid aminotransferase
Inputs: 2OG + L-Val
Outputs: KIV + L-Glu
Takes place in: cytosol
Enzyme or catalyst: LOC106777955, branched-chain-amino-acid:2-oxoglutarate transaminase activity (EC 2.6.1.42)
Where:
  2OG = 2-oxoglutarate(2-)
  L-Val = L-valine zwitterion
  KIV = 3-methyl-2-oxobutanoate
  L-Glu = L-glutamate(1-)
Follows, from another pathway: dihydroxy-acid dehydratase (in Valine biosynthesis)
Followed by: step 2

Step 2: 3-methyl-2-oxobutanoate hydroxymethyltransferase
Inputs: 5,10-methylene-THF + KIV + H2O
Outputs: 2-dehydropantoate + THF
Takes place in: cytosol
Enzyme or catalyst: LOC106773174, 3-methyl-2-oxobutanoate hydroxymethyltransferase activity (EC 2.1.2.11)
Where:
  5,10-methylene-THF = (6R)-5,10-methylenetetrahydrofolic acid
  2-dehydropantoate = 2-dehydropantoic acid
  THF = (6S)-5,6,7,8-tetrahydrofolate(2-)

Step 3: Pantoate--beta-alanine ligase
Inputs: L-pantoate + b-Ala + ATP
Outputs: PanK + PPi + AMP
Takes place in: cytosol
Enzyme or catalyst: LOC106754844, pantoate-beta-alanine ligase activity (EC 6.3.2.1)
Where:
  L-pantoate = (R)-pantoate
  b-Ala = beta-alanine zwitterion
  PanK = (R)-pantothenate
Leads on, in another pathway, to: Pantothenate kinase (in Pantothenate and coenzyme A biosynthesis III)

Genes (3): LOC106754844, LOC106773174, LOC106777955